stachyose degradation

Organism: Saccharum spontaneum
Source: WildsugarcaneCyc enzyme list, placed on PMN pathways by enzyme name (computationally predicted pathway/genome database)

Reactions in order:
1. stachyose + H2O => raffinose + α-D-galactopyranose (EC 3.2.1.22; RXN-11501)
   no enzyme is linked to this step in the database
2. raffinose + H2O => α-D-galactopyranose + sucrose (EC 3.2.1; RXN-11502)
   no enzyme is linked to this step in the database
3. α-D-galactopyranose + ATP => H+ + α-D-galactose 1-phosphate + ADP (EC 2.7.1.6; GALACTOKIN-RXN)
   enzyme: galactokinase, encoded by SSPON.01G0031750-1A, SSPON.01G0031750-3D, SSPON.01G0031750-2B
   follows step 4
4. H+ + α-D-galactose 1-phosphate + UTP => UDP-α-D-galactose + diphosphate (EC 2.7.7.10, 2.7.7.64; UTPHEXPURIDYLYLTRANS-RXN)
   enzyme: UDP-galactose pyrophosphorylase, encoded by SSPON.02G0023780-1A, SSPON.02G0023780-2B, SSPON.08G0002150-1A, SSPON.08G0002150-2B, SSPON.08G0002150-3C, SSPON.02G0023780-3C
   follows step 5
5. UDP-α-D-galactose <=> UDP-α-D-glucose (EC 5.1.3.2; UDPGLUCEPIM-RXN)
   enzyme: UDP-glucose 4-epimerase, encoded by SSPON.01G0009790-4D, SSPON.01G0031750-1A, SSPON.02G0009750-1A, SSPON.01G0009790-2B, SSPON.02G0016510-1A, SSPON.01G0031750-2B, SSPON.02G0009750-2B, SSPON.02G0016510-2B, SSPON.01G0009790-3C, SSPON.03G0017210-3C, SSPON.06G0022140-1B, SSPON.02G0009750-3C, SSPON.06G0022140-2C, SSPON.02G0016510-3C, SSPON.06G0022140-1T, SSPON.06G0022140-3D, SSPON.01G0009790-1A, SSPON.02G0055460-1D, SSPON.02G0016510-4D
6. UDP-α-D-glucose + α-D-galactose 1-phosphate => UDP-α-D-galactose + α-D-glucopyranose 1-phosphate (EC 2.7.7.12; GALACTURIDYLYLTRANS-RXN)
   no enzyme is linked to this step in the database
   follows step 3
7. α-D-glucopyranose 1-phosphate + UTP + H+ <=> UDP-α-D-glucose + diphosphate (EC 2.7.7.64, 2.7.7.9; GLUC1PURIDYLTRANS-RXN)
   no enzyme is linked to this step in the database
   follows step 5, 3

Genes (26): SSPON.01G0031750-1A, SSPON.01G0031750-3D, SSPON.01G0031750-2B, SSPON.02G0023780-1A, SSPON.02G0023780-2B, SSPON.08G0002150-1A, SSPON.08G0002150-2B, SSPON.08G0002150-3C, SSPON.02G0023780-3C, SSPON.01G0009790-4D, SSPON.02G0009750-1A, SSPON.01G0009790-2B, SSPON.02G0016510-1A, SSPON.02G0009750-2B, SSPON.02G0016510-2B, SSPON.01G0009790-3C, SSPON.03G0017210-3C, SSPON.06G0022140-1B, SSPON.02G0009750-3C, SSPON.06G0022140-2C, SSPON.02G0016510-3C, SSPON.06G0022140-1T, SSPON.06G0022140-3D, SSPON.01G0009790-1A, SSPON.02G0055460-1D, SSPON.02G0016510-4D

Identifier: PWY-6527
Pathway class: Sugar Degradation
Evidence in the reference record: computational

Summary (from the reference record of this pathway):
Translocation of raffinose and stachyose is pronounced in members of the Cucurbitaceae family. One of the photosynthetic products in Cucurbitaceae is translocated as raffinose and stachyose [PMID 12943544]. Galactose metabolism in fruits is poorly understood as compared to sucrose metabolism, Cucurbitaceae plants are excellent models to elucidate the various pathways of galactose metabolism, particularly those involved in fruit ripening [PMID 16829585]. This pathway describes the degradation of stachyose and raffinose and recruitment of α-D-galactose into the fruit sink where a series of enzymes phosphorylate them. Free galactose is not present in the sink tissues. The raffinose and stachyose oligosaccharides are first subjected to α-galactosidase activity, which release free galactose into the sink tissue. The pathway begins by the hydrolytic removal of α-D-galactose and is translocated into the fruit sink [PMID 16662141].
